# Aminoacyl-tRNA biosynthesis - Apostichopus japonicus (Japanese sea cucumber)
KEGG pathway ajj00970
Organism: Apostichopus japonicus (Japanese sea cucumber) (Eukaryotes > Animals > other Deuterostomes > Echinoderms)
Projected from a reference pathway through KEGG orthologs, so not all of it need apply to this organism.
Only part of this genome's gene assignments is listed here.
Class: Genetic Information Processing > Translation

## Reactions
* L-Tyrosine => L-Tyrosyl-tRNA(Tyr). ATP + L-Tyrosine + tRNA(Tyr) <=> AMP + Diphosphate + L-Tyrosyl-tRNA(Tyr) (R02918, EC 6.1.1.1). Catalysed by tyrosyl-tRNA synthetase: 139959717, 139962629.
* L-Alanine => L-Alanyl-tRNA. ATP + L-Alanine + tRNA(Ala) <=> AMP + Diphosphate + L-Alanyl-tRNA (R03038, EC 6.1.1.7). Catalysed by alanyl-tRNA synthetase: 139961910, 139964747.
* L-Arginine => L-Arginyl-tRNA(Arg). ATP + L-Arginine + tRNA(Arg) <=> AMP + Diphosphate + L-Arginyl-tRNA(Arg) (R03646, EC 6.1.1.19). Catalysed by arginyl-tRNA synthetase: 139962543, 139979862.
* L-Asparagine => L-Asparaginyl-tRNA(Asn). ATP + L-Asparagine + tRNA(Asn) <=> AMP + Diphosphate + L-Asparaginyl-tRNA(Asn) (R03648, EC 6.1.1.22). Catalysed by asparaginyl-tRNA synthetase: 139979148, 139980029.
* L-Asparaginyl-tRNA(Asn) => L-Aspartyl-tRNA(Asn). L-Asparaginyl-tRNA(Asn) + L-Glutamate + Orthophosphate + ADP <=> L-Aspartyl-tRNA(Asn) + L-Glutamine + ATP + H2O (R04212, EC 6.3.5.6). Catalysed by aspartyl-tRNA(Asn)/glutamyl-tRNA(Gln) amidotransferase subunit A: 139962461; aspartyl-tRNA(Asn)/glutamyl-tRNA(Gln) amidotransferase subunit B: 139979931; aspartyl-tRNA(Asn)/glutamyl-tRNA(Gln) amidotransferase subunit C: 139980637.
* L-Cysteine => L-Cysteinyl-tRNA(Cys). ATP + L-Cysteine + tRNA(Cys) <=> AMP + Diphosphate + L-Cysteinyl-tRNA(Cys) (R03650, EC 6.1.1.16). Catalysed by cysteinyl-tRNA synthetase: 139969853, 139979542.
* L-Glutamine => Glutaminyl-tRNA. ATP + L-Glutamine + tRNA(Gln) <=> AMP + Diphosphate + Glutaminyl-tRNA (R03652, EC 6.1.1.18). Catalysed by glutaminyl-tRNA synthetase: 139960973.
* Glutaminyl-tRNA => L-Glutamyl-tRNA(Gln). Glutaminyl-tRNA + L-Glutamate + Orthophosphate + ADP <=> L-Glutamyl-tRNA(Gln) + L-Glutamine + ATP + H2O (R03905, EC 6.3.5.7). Catalysed by aspartyl-tRNA(Asn)/glutamyl-tRNA(Gln) amidotransferase subunit A: 139962461; aspartyl-tRNA(Asn)/glutamyl-tRNA(Gln) amidotransferase subunit B: 139979931; aspartyl-tRNA(Asn)/glutamyl-tRNA(Gln) amidotransferase subunit C: 139980637.
* Glycine => Glycyl-tRNA(Gly). ATP + Glycine + tRNA(Gly) <=> AMP + Diphosphate + Glycyl-tRNA(Gly) (R03654, EC 6.1.1.14). Catalysed by glycyl-tRNA synthetase: 139958639.
* L-Histidine => L-Histidyl-tRNA(His). ATP + L-Histidine + tRNA(His) <=> AMP + Diphosphate + L-Histidyl-tRNA(His) (R03655, EC 6.1.1.21). Catalysed by histidyl-tRNA synthetase: 139980242.
* L-Isoleucine => L-Isoleucyl-tRNA(Ile). ATP + L-Isoleucine + tRNA(Ile) <=> AMP + Diphosphate + L-Isoleucyl-tRNA(Ile) (R03656, EC 6.1.1.5). Catalysed by isoleucyl-tRNA synthetase: 139962005, 139968535.
* L-Leucine => L-Leucyl-tRNA. ATP + L-Leucine + tRNA(Leu) <=> AMP + Diphosphate + L-Leucyl-tRNA (R03657, EC 6.1.1.4). Catalysed by leucyl-tRNA synthetase: 139958945, 139979375.
* L-Lysine => L-Lysyl-tRNA. ATP + L-Lysine + tRNA(Lys) <=> AMP + Diphosphate + L-Lysyl-tRNA (R03658, EC 6.1.1.6). Catalysed by lysyl-tRNA synthetase, class II: 139958514.
* L-Methionine => L-Methionyl-tRNA. ATP + L-Methionine + tRNA(Met) <=> AMP + Diphosphate + L-Methionyl-tRNA (R03659, EC 6.1.1.10). Catalysed by methionyl-tRNA synthetase: 139966445, 139974969.
* L-Methionyl-tRNA + 10-Formyltetrahydrofolate <=> Tetrahydrofolate + N-Formylmethionyl-tRNA (R03940, EC 2.1.2.9). Catalysed by methionyl-tRNA formyltransferase: 139966666.
* L-Phenylalanine => L-Phenylalanyl-tRNA(Phe). ATP + L-Phenylalanine + tRNA(Phe) <=> AMP + Diphosphate + L-Phenylalanyl-tRNA(Phe) (R03660, EC 6.1.1.20). Catalysed by phenylalanyl-tRNA synthetase alpha chain: 139961803, 139978443; phenylalanyl-tRNA synthetase beta chain: 139976335.
* L-Proline => L-Prolyl-tRNA(Pro). ATP + L-Proline + tRNA(Pro) <=> AMP + Diphosphate + L-Prolyl-tRNA(Pro) (R03661, EC 6.1.1.15). Catalysed by prolyl-tRNA synthetase: 139982672; bifunctional glutamyl/prolyl-tRNA synthetase: 139971445.
* L-Serine => L-Seryl-tRNA(Ser). ATP + L-Serine + tRNA(Ser) <=> AMP + Diphosphate + L-Seryl-tRNA(Ser) (R03662, EC 6.1.1.11). Catalysed by seryl-tRNA synthetase: 139962134, 139963854, 139971562.
* L-Threonine => L-Threonyl-tRNA(Thr). ATP + L-Threonine + tRNA(Thr) <=> AMP + Diphosphate + L-Threonyl-tRNA(Thr) (R03663, EC 6.1.1.3). Catalysed by threonyl-tRNA synthetase: 139979163.
* L-Tryptophan => L-Tryptophanyl-tRNA(Trp). ATP + L-Tryptophan + tRNA(Trp) <=> AMP + Diphosphate + L-Tryptophanyl-tRNA(Trp) (R03664, EC 6.1.1.2). Catalysed by tryptophanyl-tRNA synthetase: 139963137, 139971175, 139975777.
* L-Valine => L-Valyl-tRNA(Val). ATP + L-Valine + tRNA(Val) <=> AMP + Diphosphate + L-Valyl-tRNA(Val) (R03665, EC 6.1.1.9). Catalysed by valyl-tRNA synthetase: 139963488, 139963853.
* L-Aspartate => L-Aspartyl-tRNA(Asp). tRNA(Asp) + L-Aspartate + ATP <=> L-Aspartyl-tRNA(Asp) + Diphosphate + AMP (R05577, EC 6.1.1.12). Catalysed by aspartyl-tRNA synthetase: 139963676; aspartyl-tRNA synthetase: 139966975.
* L-Glutamate => L-Glutamyl-tRNA(Glu). tRNA(Glu) + L-Glutamate + ATP <=> L-Glutamyl-tRNA(Glu) + Diphosphate + AMP (R05578, EC 6.1.1.17). Catalysed by glutamyl-tRNA synthetase: 139974707; bifunctional glutamyl/prolyl-tRNA synthetase: 139971445.
* L-Serine => L-Seryl-tRNA(Sec). ATP + L-Serine + tRNA(Sec) <=> AMP + Diphosphate + L-Seryl-tRNA(Sec) (R08218, EC 6.1.1.11). Catalysed by seryl-tRNA synthetase: 139962134, 139963854, 139971562.
* L-Seryl-tRNA(Sec) => O-Phosphoseryl-tRNA(Sec). L-Seryl-tRNA(Sec) + ATP <=> O-Phosphoseryl-tRNA(Sec) + ADP (R08223, EC 2.7.1.164). Catalysed by O-phosphoseryl-tRNA(Sec) kinase: 139967510.
* O-Phosphoseryl-tRNA(Sec) => L-Selenocysteinyl-tRNA(Sec). O-Phosphoseryl-tRNA(Sec) + Selenophosphoric acid + H2O <=> L-Selenocysteinyl-tRNA(Sec) + 2 Orthophosphate (R08224, EC 2.9.1.2). Catalysed by O-phospho-L-seryl-tRNASec:L-selenocysteinyl-tRNA synthase: 139969439.
